Fructose and mannose metabolism - Gossypium arboreum (tree cotton)
KEGG pathway gab00051
Organism: Gossypium arboreum (tree cotton) (Eukaryotes > Plants > Eudicots > Mallow family)
The steps and any description are KEGG's general ones. This genome's genes are matched to them by orthology.
Class: Metabolism > Carbohydrate metabolism

## GDP-Man biosynthesis, Man => GDP-Man (module M01015, complete in this genome)
Step 1: D-Mannose => D-Mannose 6-phosphate. ATP + D-Mannose <=> ADP + D-Mannose 6-phosphate (R01326, EC 2.7.1.1). Catalysed by hexokinase: 108452478, 108454357, 108458241, 108463991, 108479049, 108486157, 108488784, 108489843.
Step 2: D-Mannose 6-phosphate <=> D-Mannose 1-phosphate (R01818, EC 5.4.2.8). Catalysed by phosphomannomutase: 108461519, 108469967.
Step 3: D-Mannose 1-phosphate => GDP-mannose. GTP + D-Mannose 1-phosphate <=> Diphosphate + GDP-mannose (R00885, EC 2.7.7.13). Catalysed by mannose-1-phosphate guanylyltransferase: 108458238, 108460594, 108464451, 108486481, 108489693.

## GDP-L-Fuc biosynthesis, GDP-Man => GDP-L-Fuc (module M01016, complete in this genome)
Step 1: GDP-mannose => GDP-4-dehydro-6-deoxy-D-mannose. GDP-mannose <=> GDP-4-dehydro-6-deoxy-D-mannose + H2O (R00888, EC 4.2.1.47). Catalysed by GDPmannose 4,6-dehydratase: 108474160, 108479881.
Step 2: GDP-4-dehydro-6-deoxy-D-mannose => GDP-L-fucose. GDP-L-fucose + NADP+ <=> GDP-4-dehydro-6-deoxy-D-mannose + NADPH + H+ (R05692, EC 1.1.1.271). Catalysed by GDP-L-fucose synthase: 108460831.

## Further reactions
D-Fructose 6-phosphate <=> D-Mannose 6-phosphate. D-Mannose 6-phosphate <=> D-Fructose 6-phosphate (R00772, EC 5.3.1.8). Catalysed by mannose-6-phosphate isomerase: 108472590, 108479962.
D-Fructose => D-Fructose 6-phosphate. ATP + D-Fructose <=> ADP + D-Fructose 6-phosphate (R00760, EC 2.7.1.1, 2.7.1.4). Catalysed by hexokinase: 108452478, 108454357, 108458241, 108463991, 108479049, 108486157, 108488784, 108489843; fructokinase: 108456819, 108462963, 108473436, 108476872, 108487103, 108487117.
D-Fructose 6-phosphate => D-Fructose 1,6-bisphosphate. ATP + D-Fructose 6-phosphate <=> ADP + D-Fructose 1,6-bisphosphate (R00756, EC 2.7.1.11). Catalysed by 6-phosphofructokinase 1: 108453724, 108459956, 108461379, 108462462, 108466449, 108485440, 108486422, 108486656.
D-Fructose 1,6-bisphosphate => D-Fructose 6-phosphate. D-Fructose 1,6-bisphosphate + H2O <=> D-Fructose 6-phosphate + Orthophosphate (R00762, EC 3.1.3.11). Catalysed by fructose-1,6-bisphosphatase I: 108459075, 108460779, 108461510, 108471229, 108479315, 108487126.
D-Fructose 6-phosphate <=> D-Fructose 1,6-bisphosphate. Diphosphate + D-Fructose 6-phosphate <=> Orthophosphate + D-Fructose 1,6-bisphosphate (R00764, EC 2.7.1.90). Catalysed by diphosphate-dependent phosphofructokinase: 108457798, 108472945, 108476125, 108486362.
D-Fructose 1,6-bisphosphate <=> D-Glyceraldehyde 3-phosphate. D-Fructose 1,6-bisphosphate <=> Glycerone phosphate + D-Glyceraldehyde 3-phosphate (R01068, EC 4.1.2.13). Catalysed by fructose-bisphosphate aldolase, class I: 108453493, 108453781, 108460443, 108461375, 108463075, 108464159, 108466722, 108479225.
D-Glyceraldehyde 3-phosphate <=> Glycerone phosphate (R01015, EC 5.3.1.1). Catalysed by triosephosphate isomerase (TIM): 108449994, 108457660, 108461390, 108466922, 108469060, 108483046.
beta-D-Fructose 2,6-bisphosphate => D-Fructose 6-phosphate. beta-D-Fructose 2,6-bisphosphate + H2O <=> D-Fructose 6-phosphate + Orthophosphate (R00763, EC 3.1.3.46). Catalysed by 6-phosphofructo-2-kinase / fructose-2,6-biphosphatase 3: 108483098.
D-Fructose 1-phosphate <=> Glycerone phosphate + D-Glyceraldehyde (R02568, EC 4.1.2.13). Catalysed by fructose-bisphosphate aldolase, class I: 108453493, 108453781, 108460443, 108461375, 108463075, 108464159, 108466722, 108479225.
beta-D-Fructose 2,6-bisphosphate => beta-D-Fructose 6-phosphate. beta-D-Fructose 2,6-bisphosphate + H2O <=> beta-D-Fructose 6-phosphate + Orthophosphate (R02731, EC 3.1.3.46). Catalysed by 6-phosphofructo-2-kinase / fructose-2,6-biphosphatase 3: 108483098.
1,4-beta-D-Mannan => D-Mannose. 1,4-beta-D-Mannan + (n-1) H2O <=> n D-Mannose (R01332, EC 3.2.1.78). Catalysed by mannan endo-1,4-beta-mannosidase: 108456954, 108458943, 108461321, 108465429, 108466103, 108470972, 108472603, 108474433, 108484074, 108486251.
ADP-mannose => D-Mannose 1-phosphate. ADP-mannose + H2O <=> AMP + D-Mannose 1-phosphate (R02677, EC 3.6.1.21). Catalysed by ADP-sugar diphosphatase: 108454545.
D-Sorbitol <=> D-Fructose. D-Sorbitol + NAD+ <=> D-Fructose + NADH + H+ (R00875, EC 1.1.1.14). Catalysed by L-iditol 2-dehydrogenase: 108454113, 108477144, 108479470.
alpha-D-Glucose <=> D-Fructose (R00878, EC 5.3.1.5). Catalysed by xylose isomerase: 108453510, 108485750.

## Modules complete in this genome
Ascorbate biosynthesis, plants, fructose-6P => ascorbate (M00114)
GDP-L-Fuc biosynthesis, GDP-Man => GDP-L-Fuc (M01016)
GDP-Man biosynthesis, Man => GDP-Man (M01015)
GDP-Man biosynthesis, Fru-6P => GDP-Man (M01000)
